Phospholipid metabolism in Priestia megaterium QM B1551

Class: Lipid metabolism. Proteins placed by automatic annotation (unreviewed entries).

Member: acyl phosphate:glycerol-3-phosphate acyltransferase (EC 2.3.1.275). Genes: plsY (BMQ_2546, D5DTC1), plsY (BMQ_2789, D5DUU4)
  an acyl phosphate + sn-glycerol 3-phosphate = a 1-acyl-sn-glycero-3-phosphate + phosphate [RHEA:34075]
Member: phosphate acyltransferase (EC 2.3.1.274). Genes: plsX (BMQ_4223, D5DQS0)
  a fatty acyl-[ACP] + phosphate = an acyl phosphate + holo-[ACP] [RHEA:42292]
